A KEGG organism pathway
Organism: Xanthomonas hyacinthi (Prokaryotes > Bacteria > other Gammaproteobacteria > Xanthomonas)
Derived from the reference map by orthology, which does not show that the pathway is active here.

[Reaction sequence 1]
Step 1: UDP => dUDP. dUDP + Thioredoxin disulfide + H2O <=> Thioredoxin + UDP (R02018, EC 1.17.4.1). Catalysed by ribonucleoside-diphosphate reductase alpha chain: FZ025_09815, FZ025_09610; ribonucleoside-diphosphate reductase beta chain: FZ025_09605.
Step 2: dUDP <=> dUTP. ATP + dUDP <=> ADP + dUTP (R02331, EC 2.7.4.6). Catalysed by nucleoside-diphosphate kinase: FZ025_18665.
Step 3: dUTP => dUMP. dUTP + H2O <=> dUMP + Diphosphate (R02100, EC 3.6.1.23). Catalysed by dUTP diphosphatase: FZ025_08240.
Step 4: dUMP => dTMP. dUMP + 5,10-Methylenetetrahydrofolate <=> Dihydrofolate + dTMP (R02101, EC 2.1.1.45). Catalysed by thymidylate synthase: FZ025_05065.
Step 5: dTMP => dTDP. ATP + dTMP <=> ADP + dTDP (R02094, EC 2.7.4.9). Catalysed by dTMP kinase: FZ025_15040.
Step 6: dTDP <=> dTTP. ATP + dTDP <=> ADP + dTTP (R02093, EC 2.7.4.6). Catalysed by nucleoside-diphosphate kinase: FZ025_18665.

[Reaction sequence 2]
Step 1: UMP <=> UDP. ATP + UMP <=> ADP + UDP (R00158, EC 2.7.4.22). Catalysed by uridylate kinase: FZ025_15825.
Step 2: UDP <=> UTP. ATP + UDP <=> ADP + UTP (R00156, EC 2.7.4.6). Catalysed by nucleoside-diphosphate kinase: FZ025_18665.
Step 3: UTP => CTP. ATP + UTP + Ammonia <=> ADP + Orthophosphate + CTP (R00571, EC 6.3.4.2). Catalysed by CTP synthase: FZ025_18160. Alternatively: ATP + UTP + L-Glutamine + H2O <=> ADP + Orthophosphate + CTP + L-Glutamate (R00573, EC 6.3.4.2). Catalysed by CTP synthase: FZ025_18160.
Step 4: CTP <=> CDP. ATP + CDP <=> ADP + CTP (R00570, EC 2.7.4.6). Catalysed by nucleoside-diphosphate kinase: FZ025_18665.

[Reaction sequence 3]
Step 1: ADP => dADP. dADP + Thioredoxin disulfide + H2O <=> Thioredoxin + ADP (R02017, EC 1.17.4.1). Catalysed by ribonucleoside-diphosphate reductase alpha chain: FZ025_09815, FZ025_09610; ribonucleoside-diphosphate reductase beta chain: FZ025_09605.
Step 2: dADP => dATP. ATP + dADP <=> ADP + dATP (R01137, EC 2.7.4.6). Catalysed by nucleoside-diphosphate kinase: FZ025_18665.
Step 3: New starting compound: GDP => dGDP. dGDP + Thioredoxin disulfide + H2O <=> GDP + Thioredoxin (R02019, EC 1.17.4.1). Catalysed by ribonucleoside-diphosphate reductase alpha chain: FZ025_09815, FZ025_09610; ribonucleoside-diphosphate reductase beta chain: FZ025_09605.
Step 4: dGDP => dGTP. ATP + dGDP <=> ADP + dGTP (R01857, EC 2.7.4.6). Catalysed by nucleoside-diphosphate kinase: FZ025_18665.
Step 5: New starting compound: CDP => dCDP. dCDP + Thioredoxin disulfide + H2O <=> Thioredoxin + CDP (R02024, EC 1.17.4.1). Catalysed by ribonucleoside-diphosphate reductase alpha chain: FZ025_09815, FZ025_09610; ribonucleoside-diphosphate reductase beta chain: FZ025_09605.
Step 6: dCDP <=> dCTP. ATP + dCDP <=> ADP + dCTP (R02326, EC 2.7.4.6). Catalysed by nucleoside-diphosphate kinase: FZ025_18665.
Step 7: New starting compound: UDP => dUDP. Reaction R02018 (FZ025_09815, FZ025_09610, FZ025_09605), as in step 1 of reaction sequence 1.
Step 8: dUDP <=> dUTP. Reaction R02331 (FZ025_18665), as in step 2 of reaction sequence 1.

[Reaction sequence 4]
Step 1: L-Glutamine => Carbamoyl phosphate. 2 ATP + L-Glutamine + HCO3- + H2O <=> 2 ADP + Orthophosphate + L-Glutamate + Carbamoyl phosphate (R00575, EC 6.3.5.5). Catalysed by carbamoyl-phosphate synthase large subunit: carB (FZ025_18925); carbamoyl-phosphate synthase small subunit: carA (FZ025_18915).
Step 2: Carbamoyl phosphate => N-Carbamoyl-L-aspartate. Carbamoyl phosphate + L-Aspartate <=> Orthophosphate + N-Carbamoyl-L-aspartate (R01397, EC 2.1.3.2). Catalysed by aspartate carbamoyltransferase catalytic subunit: FZ025_03165.
Step 3: N-Carbamoyl-L-aspartate <=> (S)-Dihydroorotate. (S)-Dihydroorotate + H2O <=> N-Carbamoyl-L-aspartate (R01993, EC 3.5.2.3). Catalysed by dihydroorotase: FZ025_17065.
Step 4: (S)-Dihydroorotate <=> Orotate. (S)-Dihydroorotate + Quinone <=> Orotate + Hydroquinone (R01868, EC 1.3.5.2). Catalysed by dihydroorotate dehydrogenase: FZ025_00370.
Step 5: Orotate + 5-Phospho-alpha-D-ribose 1-diphosphate <=> Orotidine 5'-phosphate. Orotidine 5'-phosphate + Diphosphate <=> Orotate + 5-Phospho-alpha-D-ribose 1-diphosphate (R01870, EC 2.4.2.10). Catalysed by orotate phosphoribosyltransferase: pyrE (FZ025_08225).
Step 6: Orotidine 5'-phosphate => UMP. Orotidine 5'-phosphate <=> UMP + CO2 (R00965, EC 4.1.1.23). Catalysed by orotidine-5'-phosphate decarboxylase: pyrF (FZ025_10300).

[Further reactions]
  3-Oxopropanoate => 3-Hydroxypropanoate. 3-Hydroxypropanoate + NADP+ <=> 3-Oxopropanoate + NADPH + H+ (R09289, EC 1.1.1.-). Catalysed by 3-hydroxypropanoate dehydrogenase: FZ025_08395.
  Uracil => UMP. UMP + Diphosphate <=> Uracil + 5-Phospho-alpha-D-ribose 1-diphosphate (R00966, EC 2.4.2.9). Catalysed by uracil phosphoribosyltransferase: FZ025_01870.
  UMP => Uridine. UMP + H2O <=> Uridine + Orthophosphate (R00963, EC 3.1.3.5, 3.1.3.-). Catalysed by 5'-nucleotidase: FZ025_17910; 5'/3'-nucleotidase: surE (FZ025_18200); pyrimidine 5'-nucleotidase: FZ025_10585.
  UMP => Uracil. UMP + H2O <=> Uracil + D-Ribose 5-phosphate (R12955, EC 3.2.2.10). Catalysed by pyrimidine/purine-5'-nucleotide nucleosidase: FZ025_00725.
  dUMP => dUDP. ATP + dUMP <=> ADP + dUDP (R02098, EC 2.7.4.9). Catalysed by dTMP kinase: FZ025_15040.
  dUMP => Deoxyuridine. dUMP + H2O <=> Deoxyuridine + Orthophosphate (R02102, EC 3.1.3.5, 3.1.3.-). Catalysed by 5'-nucleotidase: FZ025_17910; 5'/3'-nucleotidase: surE; pyrimidine 5'-nucleotidase: FZ025_10585.
  Deoxyuridine => dUMP. ATP + Deoxyuridine <=> ADP + dUMP (R02099, EC 2.7.1.21). Catalysed by thymidine kinase: FZ025_09285.
  dTMP => Thymidine. dTMP + H2O <=> Thymidine + Orthophosphate (R01569, EC 3.1.3.5, 3.1.3.-). Catalysed by 5'-nucleotidase: FZ025_17910; 5'/3'-nucleotidase: surE; pyrimidine 5'-nucleotidase: FZ025_10585.
  Thymidine => dTMP. ATP + Thymidine <=> ADP + dTMP (R01567, EC 2.7.1.21). Catalysed by thymidine kinase: FZ025_09285.
  dTMP => Thymine. dTMP + H2O <=> Thymine + 2-Deoxy-D-ribose 1-phosphate (R12956, EC 3.2.2.10). Catalysed by pyrimidine/purine-5'-nucleotide nucleosidase: FZ025_00725.
  dTTP => dTMP. dTTP + H2O <=> dTMP + Diphosphate (R11323, EC 3.6.1.9, 3.6.1.-). Catalysed by nucleoside triphosphate diphosphatase: mazG (FZ025_15540); nucleoside triphosphate pyrophosphatase: FZ025_20675.
  UTP => UMP. UTP + H2O <=> UMP + Diphosphate (R00662, EC 3.6.1.9, 3.6.1.-). Catalysed by nucleoside triphosphate diphosphatase: mazG; nucleoside triphosphate pyrophosphatase: FZ025_20675; UTP pyrophosphatase: FZ025_21100.
  CTP => CMP. CTP + H2O <=> CMP + Diphosphate (R00515, EC 3.6.1.9, 3.6.1.-). Catalysed by nucleoside triphosphate diphosphatase: mazG; nucleoside triphosphate pyrophosphatase: FZ025_20675.
  CMP => Cytosine. CMP + H2O <=> Cytosine + D-Ribose 5-phosphate (R00510, EC 3.2.2.10). Catalysed by pyrimidine/purine-5'-nucleotide nucleosidase: FZ025_00725.
  Cytosine => Uracil. Cytosine + H2O <=> Uracil + Ammonia (R00974, EC 3.5.4.1). Catalysed by cytosine/creatinine deaminase: FZ025_12010.
  CMP => Cytidine. CMP + H2O <=> Cytidine + Orthophosphate (R00511, EC 3.1.3.5, 3.1.3.-). Catalysed by 5'-nucleotidase: FZ025_17910; 5'/3'-nucleotidase: surE; pyrimidine 5'-nucleotidase: FZ025_10585.
  CMP <=> CDP. ATP + CMP <=> ADP + CDP (R00512, EC 2.7.4.25). Catalysed by CMP/dCMP kinase: FZ025_18610.
  dCMP => Deoxycytidine. dCMP + H2O <=> Deoxycytidine + Orthophosphate (R01664, EC 3.1.3.5, 3.1.3.-). Catalysed by 5'-nucleotidase: FZ025_17910; 5'/3'-nucleotidase: surE; pyrimidine 5'-nucleotidase: FZ025_10585.
  dCMP <=> dCDP. ATP + dCMP <=> ADP + dCDP (R01665, EC 2.7.4.25). Catalysed by CMP/dCMP kinase: FZ025_18610.
  2'-Deoxy-5-hydroxymethylcytidine-5'-diphosphate => 2'-Deoxy-5-hydroxymethylcytidine-5'-triphosphate. 2'-Deoxy-5-hydroxymethylcytidine-5'-diphosphate + ATP <=> 2'-Deoxy-5-hydroxymethylcytidine-5'-triphosphate + ADP (R00139, EC 2.7.4.6). Catalysed by nucleoside-diphosphate kinase: FZ025_18665.
  dCTP => dUTP. dCTP + H2O <=> dUTP + Ammonia (R02325, EC 3.5.4.13). Catalysed by dCTP deaminase: FZ025_01920.
  5-Methylcytosine => Thymine. 5-Methylcytosine + H2O <=> Thymine + Ammonia (R01411, EC 3.5.4.1). Catalysed by cytosine/creatinine deaminase: FZ025_12010.
  3'-UMP => Uridine. 3'-UMP + H2O <=> Uridine + Orthophosphate (R01877, EC 3.1.3.6). Catalysed by 5'/3'-nucleotidase: surE.
  3'-CMP => Cytidine. 3'-CMP + H2O <=> Cytidine + Orthophosphate (R02370, EC 3.1.3.6). Catalysed by 5'/3'-nucleotidase: surE.

[Compounds on the reference map, across all species]
UDP; DNA; RNA; CMP; CTP; L-Glutamine; UTP; Urea; beta-Alanine; UMP; Uracil; CDP; 5-Phospho-alpha-D-ribose 1-diphosphate; Carbamoyl phosphate; Thymine; Thymidine; 3-Oxopropanoate; dCMP; Orotate; Uridine; (S)-Dihydroorotate; dTDP; dTMP; dUMP; Cytosine; Malonate; 5,6-Dihydrouracil; N-Carbamoyl-L-aspartate; dCTP; dTTP; dUTP; Cytidine; Deoxyuridine; 2-Deoxy-D-ribose 1-phosphate; dCDP; Barbiturate; Deoxycytidine; 3',5'-Cyclic CMP; 3-Hydroxypropanoate; Orotidine 5'-phosphate; Pseudouridine 5'-phosphate; (R)-3-Amino-2-methylpropanoate; dUDP; 3'-UMP; Carbamate; Pseudouridine; Methylmalonate; 2',3'-Cyclic CMP; 2',3'-Cyclic UMP; 5-Methylcytosine; 3-Ureidopropionate; 5-Hydroxymethyldeoxycytidylate; 5-Methylbarbiturate; 3'-CMP; P1,P4-Bis(5'-uridyl) tetraphosphate; 2'-Deoxy-5-hydroxymethylcytidine-5'-diphosphate; 2'-Deoxy-5-hydroxymethylcytidine-5'-triphosphate; 3-Oxo-3-ureidopropanoate; (Z)-3-Ureidoacrylate peracid; (Z)-3-Peroxyaminoacrylate; Aminoacrylate; Ureidoacrylate; 3-Oxo-3-ureidoisobutyrate; (R)-5,6-Dihydrothymine; (R)-3-Ureidoisobutyrate; 3',5'-Cyclic UMP

This pathway is Pyrimidine metabolism - Xanthomonas hyacinthi.
KEGG pathway xhy00240
Class: Metabolism > Nucleotide metabolism

[Modules complete in this genome]
  Pyrimidine ribonucleotide biosynthesis, UMP => UDP/UTP,CDP/CTP (M00052)
  Deoxyribonucleotide biosynthesis, ADP/GDP/CDP/UDP => dATP/dGTP/dCTP/dUTP (M00053)
  Pyrimidine deoxyribonucleotide biosynthesis, UDP => dTTP (M00938)

[Related pathways]
  Pentose phosphate pathway; Arginine biosynthesis; Alanine, aspartate and glutamate metabolism; Valine, leucine and isoleucine degradation; beta-Alanine metabolism
